# Desipramine Action Pathway (New) (SMP0126352, PW127947)

Organism: Homo sapiens
Category: Metabolite Pathway / Drug Action

## Summary
Desipramine, also known as Norpramin, is a dibenzazepine-derivative tricyclic antidepressant (TCA) used in the treatment of depression. In non-depressed individuals, desipramine does not affect mood but may cause sedation. In depressed individuals, desipramine exerts a positive effect on mood. Secondary amine TCAs, such as desipramine, are more potent inhibitors of norepinephrine reuptake than tertiary amine TCAs. It can also be used to manage chronic neuropathic pain, as a second-line agent for the management of anxiety disorders, and as a second or third-line agent in ADHD management. This drug is the active metabolite of imipramine, a tertiary amine TCA. It binds to the sodium-dependent noradrenaline transporter and to the sodium-dependent serotonin transporter of the presynaptic neurons. In consequence, there is a high concentration of those two neurotransmitters in the synapses. This molecule is administered as an oral tablet.

## Proteins
5-hydroxytryptamine receptor 2A (HTR2A, P28223); 5-hydroxytryptamine receptor 2C (HTR2C, P28335); Alpha-1A adrenergic receptor (ADRA1A, P35348); Beta-1 adrenergic receptor (ADRB1, P08588); Beta-2 adrenergic receptor (ADRB2, P07550); Sodium-dependent noradrenaline transporter (SLC6A2, P23975); Sodium-dependent serotonin transporter (SLC6A4, P31645); Voltage-dependent P/Q-type calcium channel subunit alpha-1A (CACNA1A, O00555); Voltage-dependent L-type calcium channel subunit beta-1 (CACNB1, Q02641); Voltage-dependent calcium channel subunit alpha-2/delta-2 (CACNA2D2, Q9NY47); Synaptic vesicular amine transporter (SLC18A2, Q05940); Aromatic-L-amino-acid decarboxylase (DDC, P20711); Dopamine beta-hydroxylase (DBH, P09172); Tyrosine 3-monooxygenase (TH, P07101); Tryptophan 5-hydroxylase 1 (TPH1, P17752)

## Compounds and other labels in the diagram
4a-Hydroxytetrahydrobiopterin; 5-Hydroxy-L-tryptophan; Ascorbic acid; Calcium; Carbon dioxide; Copper; Dehydroascorbic acid; Desipramine; Dihydrobiopterin; Dopamine; L-Dopa; L-Tryptophan; L-Tyrosine; Norepinephrine; Oxygen; Pyridoxal 5'-phosphate; Pyrroloquinoline quinone; Serotonin; Tetrahydrobiopterin; Water

## Reactions among these elements
1. L-Tryptophan + Tetrahydrobiopterin + Oxygen => 5-Hydroxy-L-tryptophan + 4a-Hydroxytetrahydrobiopterin; catalysed by Tryptophan 5-hydroxylase 1 (TPH1)
2. 5-Hydroxy-L-tryptophan => Serotonin + Carbon dioxide; catalysed by Aromatic-L-amino-acid decarboxylase (DDC)
3. L-Tyrosine => L-Dopa; catalysed by Tyrosine 3-monooxygenase (TH)
4. L-Dopa + Tetrahydrobiopterin + Oxygen => Dopamine + 4a-Hydroxytetrahydrobiopterin; catalysed by Aromatic-L-amino-acid decarboxylase (DDC)
5. Dopamine + Ascorbic acid + Oxygen => Norepinephrine + Dehydroascorbic acid + Water; catalysed by Dopamine beta-hydroxylase (DBH)
6. L-Dopa => Dopamine + Carbon dioxide; catalysed by Aromatic-L-amino-acid decarboxylase (DDC)

## References
PMID 29126136, PMID 12137927, PMID 12837768, PMID 15814154, PMID 9537821, PMID 7855217, PMID 2590185, PMID 1612608, PMID 1540578, PMID 10490716, PMID 15164053, PMID 3443096, PMID 2887169, PMID 2882428, PMID 2888085, PMID 2377472